# Glioma - Mirounga angustirostris (Northern elephant seal)
KEGG pathway mano05214
Organism: Mirounga angustirostris (Northern elephant seal) (Eukaryotes > Animals > Mammals > Carnivora)
The steps and any description are KEGG's general ones. This genome's genes are matched to them by orthology.
Only part of this genome's gene assignments is listed here.
Class: Human Diseases > Cancer: specific types

Gliomas are the most common of the primary brain tumors and account for more than 40% of all central nervous system neoplasms. Gliomas include tumours that are composed predominantly of astrocytes (astrocytomas), oligodendrocytes (oligodendrogliomas), mixtures of various glial cells (for example,oligoastrocytomas) and ependymal cells (ependymomas). The most malignant form of infiltrating astrocytoma - glioblastoma multiforme (GBM) - is one of the most aggressive human cancers. GBM may develop de novo (primary glioblastoma) or by progression from low-grade or anaplastic astrocytoma (secondary glioblastoma). Primary glioblastomas develop in older patients and typically show genetic alterations (EGFR amplification, p16/INK4a deletion, and PTEN mutations) at frequencies of 24-34%. Secondary glioblastomas develop in younger patients and frequently show overexpression of PDGF and CDK4 as well as p53 mutations (65%) and loss of Rb playing major roles in such transformations. Loss of PTEN has been implicated in both pathways, although it is much more common in the pathogenesis of primary GBM.

## Interactions and regulation (reference wiring, genes placed by orthology)
- EGF activates EGFR.
- EGFR activates PLCG1/PLCG2 and SHC1 group (SHC1, SHC2, SHC3, SHC4) by phosphorylation.
- EGFR activates PIK3CD group (PIK3CD, PIK3CA, PIK3CB, PIK3R2, PIK3R1, PIK3R3).
- PLCG1/PLCG2 activates D-myo-Inositol 1,4,5-trisphosphate and Diacylglycerol.
- Diacylglycerol activates PRKCB/PRKCG/123853847 [PRKCA].
- PRKCB/PRKCG/123853847 [PRKCA] indirectly activates HRAS/KRAS/NRAS.
- HRAS/KRAS/NRAS activates BRAF/RAF1/ARAF and PIK3CD group.
- PIK3CD group activates Phosphatidylinositol-3,4,5-trisphosphate.
- Phosphatidylinositol-3,4,5-trisphosphate activates AKT3/AKT2/AKT1.
- AKT3/AKT2/AKT1 activates MTOR by phosphorylation.
- BRAF/RAF1/ARAF activates MAP2K1/MAP2K2 by phosphorylation.
- MAP2K1/MAP2K2 activates MAPK3/MAPK1 by phosphorylation.
- SHC1 group activates GRB2.
- GRB2 activates SOS1/SOS2.
- SOS1/SOS2 activates HRAS/KRAS/NRAS.
- PDGFA activates PDGFRA/PDGFRB.
- PDGFRA/PDGFRB activates PLCG1/PLCG2 and SHC1 group by phosphorylation.
- PDGFRA/PDGFRB activates PIK3CD group.
- IGF1 activates IGF1R.
- IGF1R activates PLCG1/PLCG2 and SHC1 group by phosphorylation.
- IGF1R activates PIK3CD group.
- Calcium cation activates CALM2 group (CALM2, CALML6, CALM1, 123837233 [CALM], 123839133 [CALM], 123854100 [CALM]) and PRKCB/PRKCG/123853847 [PRKCA].
- CALM2 group activates CAMK1 group (CAMK1, CAMK1D, CAMK1G, CAMK2B, CAMK2G, CAMK2D, CAMK2A, CAMK4).
- CAMK1 group indirectly activates HRAS/KRAS/NRAS.
- 123849362 [CDKN2A] has lost its interaction with MDM2.
- MDM2 inhibits TP53.
- TP53 induces expression of CDKN1A.
- CDKN1A inhibits the complex of CCND1 + CDK4/CDK6.
- The complex of CCND1 + CDK4/CDK6 phosphorylates RB1.
- RB1 dissociates from E2F1/E2F2.
- PTEN has lost its interaction with Phosphatidylinositol-3,4,5-trisphosphate.
- D-myo-Inositol 1,4,5-trisphosphate activates PLCG1/PLCG2.
- 123849362 [CDKN2A] has lost its interaction with the complex of CCND1 + CDK4/CDK6.
- TP53 has lost its interaction with CDKN1A, GADD45B/GADD45G/GADD45A, BAX, BAK1, DDB2 and POLK.
- The complex of CCND1 + CDK4/CDK6 phosphorylates RB1.

## Genes
- PIK3CD (123860097): phosphatidylinositol-4,5-bisphosphate 3-kinase catalytic subunit alpha/beta/delta [K00922; EC 2.7.1.153]
- PIK3CA (123863609): phosphatidylinositol-4,5-bisphosphate 3-kinase catalytic subunit alpha/beta/delta [K00922; EC 2.7.1.153]
- PIK3CB (123863778): phosphatidylinositol-4,5-bisphosphate 3-kinase catalytic subunit alpha/beta/delta [K00922; EC 2.7.1.153]
- PTEN (123846370): phosphatidylinositol-3,4,5-trisphosphate 3-phosphatase and dual-specificity protein phosphatase PTEN [K01110; EC 3.1.3.16, 3.1.3.48, 3.1.3.67]
- PLCG1 (123851785): phosphatidylinositol phospholipase C, gamma-1 [K01116; EC 3.1.4.11]
- CDK4 (123843583): cyclin-dependent kinase 4 [K02089; EC 2.7.11.22]
- CDK6 (123835575): cyclin-dependent kinase 6 [K02091; EC 2.7.11.22]
- BAX (123855844): apoptosis regulator BAX [K02159]
- 123837233: calmodulin-like [K02183]
- 123839133: calmodulin-A-like [K02183]
- CALM2 (123851339): calmodulin-2 isoform X2 [K02183]
- 123854100: calmodulin-1-like [K02183]
- CALML6 (123860466): calmodulin-like protein 6 [K02183]
- CALM1 (123861860): calmodulin-1 [K02183]
- PIK3R2 (123833933): phosphoinositide-3-kinase regulatory subunit alpha/beta/delta [K02649]
- PIK3R1 (123858722): phosphoinositide-3-kinase regulatory subunit alpha/beta/delta [K02649]
- PIK3R3 (123859654): phosphoinositide-3-kinase regulatory subunit alpha/beta/delta [K02649]
- 123853847: classical protein kinase C alpha type [K02677; EC 2.7.11.13]
- HRAS (123856809): GTPase HRas [K02833]
- SOS1 (123851004): son of sevenless [K03099]
- SOS2 (123861572): son of sevenless [K03099]
- POLK (123859104): DNA polymerase kappa [K03511; EC 2.7.7.7]
- EGF (123848320): epidermal growth factor [K04357]
- PDGFA (123844948): platelet-derived growth factor subunit A [K04359]
- EGFR (123835739): epidermal growth factor receptor [K04361; EC 2.7.10.1]
- PDGFRA (123848562): platelet-derived growth factor receptor alpha [K04363; EC 2.7.10.1]
- GRB2 (123853774): growth factor receptor-bound protein 2 [K04364]
- BRAF (123835238): B-Raf proto-oncogene serine/threonine-protein kinase [K04365; EC 2.7.11.1]
- RAF1 (123833543): RAF proto-oncogene serine/threonine-protein kinase [K04366; EC 2.7.11.1]
- MAP2K1 (123861074): mitogen-activated protein kinase kinase 1 [K04368; EC 2.7.12.2]
- MAP2K2 (123834235): mitogen-activated protein kinase kinase 2 [K04369; EC 2.7.12.2]
- MAPK3 (123844599): mitogen-activated protein kinase 1/3 [K04371; EC 2.7.11.24]
- MAPK1 (123852845): mitogen-activated protein kinase 1/3 [K04371; EC 2.7.11.24]
- GADD45B (123834875): growth arrest and DNA-damage-inducible protein [K04402]
- GADD45G (123849492): growth arrest and DNA-damage-inducible protein [K04402]
- GADD45A (123859503): growth arrest and DNA-damage-inducible protein [K04402]
- TP53 (123854560): tumor protein p53 [K04451]
- AKT3 (123846295): RAC serine/threonine-protein kinase [K04456; EC 2.7.11.1]
- AKT2 (123855664): RAC serine/threonine-protein kinase [K04456; EC 2.7.11.1]
- AKT1 (123861962): RAC serine/threonine-protein kinase [K04456; EC 2.7.11.1]
- CCND1 (123856862): G1/S-specific cyclin-D1 [K04503]
- CAMK2B (123835770): calcium/calmodulin-dependent protein kinase (CaM kinase) II [K04515; EC 2.7.11.17]
- CAMK2G (123846557): calcium/calmodulin-dependent protein kinase (CaM kinase) II [K04515; EC 2.7.11.17]
- CAMK2D (123848304): calcium/calmodulin-dependent protein kinase (CaM kinase) II [K04515; EC 2.7.11.17]
- CAMK2A (123863362): calcium/calmodulin-dependent protein kinase (CaM kinase) II [K04515; EC 2.7.11.17]
- IGF1R (123860923): insulin-like growth factor 1 receptor [K05087; EC 2.7.10.1]
- PDGFRB (123863373): platelet-derived growth factor receptor beta [K05089; EC 2.7.10.1]
- IGF1 (123843366): insulin-like growth factor 1 [K05459]
- PLCG2 (123855225): phosphatidylinositol phospholipase C, gamma-2 [K05859; EC 3.1.4.11]
- CAMK4 (123861067): calcium/calmodulin-dependent protein kinase IV [K05869; EC 2.7.11.17]
- SHC1 (123845751): SHC-transforming protein 1 [K06279]
- RB1 (123839719): retinoblastoma-associated protein [K06618]
- 123849362: cyclin-dependent kinase inhibitor 2A [K06621]
- CDKN1A (123837689): cyclin-dependent kinase inhibitor 1A [K06625]
- MDM2 (123843523): E3 ubiquitin-protein ligase Mdm2 [K06643; EC 2.3.2.27]
- MTOR (123860076): serine/threonine-protein kinase mTOR [K07203; EC 2.7.11.1]
- KRAS (123840607): GTPase KRas [K07827]
- NRAS (123859231): GTPase NRas [K07828]
- CAMK1 (123833583): calcium/calmodulin-dependent protein kinase I [K08794; EC 2.7.11.17]
- CAMK1D (123844227): calcium/calmodulin-dependent protein kinase I [K08794; EC 2.7.11.17]
- CAMK1G (123846079): calcium/calmodulin-dependent protein kinase I [K08794; EC 2.7.11.17]
- ARAF (123846017): A-Raf proto-oncogene serine/threonine-protein kinase [K08845; EC 2.7.11.1]
- E2F2 (123859973): transcription factor E2F2 [K09389]
- DDB2 (123857172): DNA damage-binding protein 2 [K10140]
- BAK1 (123837644): Bcl-2 homologous antagonist/killer [K14021]
- SHC2 (123863110): SHC-transforming protein 2 [K17447]
- SHC3 (123850218): SHC-transforming protein 3 [K17448]
- SHC4 (123861238): SHC-transforming protein 4 [K17449]
- E2F1 (123852098): transcription factor E2F1 [K17454]
- PRKCB (123844559): classical protein kinase C beta type [K19662; EC 2.7.11.13]
- PRKCG (123855104): classical protein kinase C gamma type [K19663; EC 2.7.11.13]
